Organism: Mobilicoccus pelagius NBRC 104925. Proteins placed by automatic annotation (unreviewed entries).

Sub-pathway: UMP from uracil
Step 1 of 1: uracil phosphoribosyltransferase (EC 2.4.2.9). Genes: upp (MOPEL_135_02240, H5UW78)
  UMP + diphosphate = 5-phospho-alpha-D-ribose 1-diphosphate + uracil [RHEA:13017]

Pathway: UMP biosynthesis via salvage pathway (pyrimidine metabolism) in Mobilicoccus pelagius NBRC 104925.
